Organism: Fragaria vesca
Source: MapMan bin assignment (PLAZA 5.0)

Genes assigned to this bin (2):
- FvH4_7g15370
- FvH4_7g15371

MapMan bin: Coenzyme metabolism > coenzyme A biosynthesis > pantothenate biosynthesis > ketopantoate hydroxymethyltransferase
Identifier: 7.4.1.1
Parent bin: Coenzyme metabolism > coenzyme A biosynthesis > pantothenate biosynthesis
